ergosterol biosynthesis II in Saccharina japonica
Subsystem of 16bestgem Saccharina japonica, a genome-scale metabolic model of Saccharina japonica. It holds 3 reactions and 5 genes.

1. RXN-13883
   fungisterol + 2 a ferrocytochrome b5 + dioxygen + 2 H+ → ergosta-5,7-dienol + 2 a ferricytochrome b5 + 2 H2O  (cytosol)
   Genes: (SJ11625) or (SJ00834)

2. RXN-20445
   3 dioxygen + 4α, 14α-dimethyl ergosta-8,25(27)-dienol + 3 a reduced [NADPH-hemoprotein reductase] → 4α-methyl ergosta-8,14,25(27)-trienol + formate + 3 an oxidized [NADPH-hemoprotein reductase] + 4 H2O + H+  (cytosol)
   Genes: (SJ05072) or (SJ06840)

3. RXN-20446
   4α-methyl ergosta-8,14,25(27)-trienol + NADPH + H+ → 4α-methyl ergosta-8,25(27)-dienol + NADP+  (cytosol)
   Genes: SJ12265

Genes: SJ11625, SJ00834, SJ05072, SJ06840, SJ12265